Target: Cdca4
Organism: Rattus norvegicus (translated from human by orthology)
Evidence: text mining, prediction, high-throughput screens or automatic expansion of pathway diagrams; not curated as such by hand
Identifier: M0R698

Text-mined or predicted regulation:
E2f3 induces transcription of Cdca4 [GEREDB, TFactS, DoRothEA confidence D; PMID 16984923]
Transcription factors without a cited paper, each regulates transcription of Cdca4: A0A8I5ZMQ8 [ARACNe-GTEx, PAZAR, DoRothEA confidence D]; Egr1, Ets1, Fos, Gata2, Gata3, Mitf, Prdm14, Tfap2c [PAZAR, DoRothEA confidence D]; Klf6, Nfyb [ReMap, DoRothEA confidence D]